7,8-dihydroneopterin triphosphate biosynthesis in Legionella quinlivanii

Class: Cofactor biosynthesis. Proteins placed by automatic annotation (unreviewed entries).

Sub-pathway: 7,8-dihydroneopterin triphosphate from GTP
Step 1 of 1: GTP cyclohydrolase I (EC 3.5.4.16). Genes: folE (Lqui_0724, A0A0W0Y4M4)
  GTP + H2O = 7,8-dihydroneopterin 3'-triphosphate + formate + H(+) [RHEA:17473]
